Regulon: LOC106300720 targets
Species: Brassica oleracea
Database: PlantRegMap
Product: ETHYLENE INSENSITIVE 3-like 3 protein
Method: promoter motif matches that lie in conserved elements or pass the FunTFBS conservation filter

Targets with a functional binding site (FunTFBS) (17):
LOC106315885, LOC106314589, LOC106296330, LOC106341842, LOC106324950, LOC106304168, LOC106319356, LOC106327470, LOC106327001, LOC106323204, LOC106312008, LOC106310581, LOC106298298, LOC106344019, LOC106312595, LOC106328925, LOC106343235

Targets with a motif in a conserved element (140):
LOC106292468, LOC106293875, LOC106296207, LOC106297908, LOC106297975, LOC106298559, LOC106299095, LOC106299200, LOC106299235, LOC106299775, LOC106300016, LOC106300273, LOC106300615, LOC106300688, LOC106300728, LOC106301580, LOC106302092, LOC106302143, LOC106302733, LOC106302764, LOC106303209, LOC106303345, LOC106303678, LOC106304208, LOC106304375,
LOC106304773, LOC106304879, LOC106305407, LOC106305480, LOC106305677, LOC106306507, LOC106306842, LOC106307306, LOC106307983, LOC106308016, LOC106308151, LOC106308248, LOC106309161, LOC106309200, LOC106309217, LOC106309405, LOC106309561, LOC106309580, LOC106309868, LOC106310017, LOC106310345, LOC106310441, LOC106310632, LOC106310816, LOC106310969,
LOC106311031, LOC106311615, LOC106311864, LOC106311967, LOC106312069, LOC106312416, LOC106312807, LOC106312911, LOC106312992, LOC106313340, LOC106314686, LOC106315053, LOC106315806, LOC106316271, LOC106316472, LOC106318223, LOC106319498, LOC106319510, LOC106320104, LOC106320711, LOC106323619, LOC106323746, LOC106323909, LOC106324416, LOC106324446,
LOC106324505, LOC106324550, LOC106324701, LOC106324746, LOC106324781, LOC106324965, LOC106325406, LOC106325465, LOC106326683, LOC106326723, LOC106326761, LOC106326765, LOC106327064, LOC106327072, LOC106327492, LOC106327518, LOC106327649, LOC106327852, LOC106327865, LOC106328391, LOC106328402, LOC106328439, LOC106329079, LOC106331105, LOC106331215,
LOC106331496, LOC106331659, LOC106331747, LOC106332478, LOC106332479, LOC106332592, LOC106333281, LOC106333956, LOC106334157, LOC106334256, LOC106334403, LOC106335103, LOC106335224, LOC106335309, LOC106335766, LOC106336095, LOC106336613, LOC106337309, LOC106337816, LOC106337910, LOC106338014, LOC106338039, LOC106339267, LOC106339631, LOC106340176,
LOC106340695, LOC106340906, LOC106340972, LOC106341407, LOC106341487, LOC106341946, LOC106342464, LOC106342469, LOC106342596, LOC106343766, LOC106343922, LOC106344194, LOC106344237, TRNAQ-CUG, TRNAS-GCU
